Organism: Adineta ricciae. Proteins placed by automatic annotation (unreviewed entries).

Sub-pathway: alpha-D-mannose 1-phosphate from D-fructose 6-phosphate
Step 1 of 2: mannose-6-phosphate isomerase (EC 5.3.1.8). Genes: XAT740_LOCUS40449 (A0A815UFE7), XAT740_LOCUS46303 (A0A815ZXY7)
  D-mannose 6-phosphate = D-fructose 6-phosphate [RHEA:12356]
Step 2 of 2: phosphomannomutase (EC 5.4.2.8). Genes: XAT740_LOCUS6362 (A0A813XQ29), XAT740_LOCUS28995 (A0A815AM44)
  alpha-D-mannose 1-phosphate = D-mannose 6-phosphate [RHEA:11140]

Not placed at a step:
Other members. Genes: XAT740_LOCUS11942 (A0A814F824), XAT740_LOCUS18107 (A0A814NNS3), XAT740_LOCUS37073 (A0A815PWB7), XAT740_LOCUS37269 (A0A815Q3X4)

Pathway: GDP-alpha-D-mannose biosynthesis (nucleotide-sugar biosynthesis) in Adineta ricciae.
